1-deoxy-D-xylulose 5-phosphate biosynthesis in Microvirga tunisiensis

Class: Metabolic intermediate biosynthesis. Proteins placed by automatic annotation (unreviewed entries).

Sub-pathway: 1-deoxy-D-xylulose 5-phosphate from D-glyceraldehyde 3-phosphate and pyruvate
Step 1 of 1: 1-deoxy-D-xylulose-5-phosphate synthase (EC 2.2.1.7). Genes: dxs (FS320_25035, A0A5N7MQD6)
  D-glyceraldehyde 3-phosphate + pyruvate + H(+) = 1-deoxy-D-xylulose 5-phosphate + CO2 [RHEA:12605]
